Vancomycin resistance - Bordetella hinzii
KEGG pathway bhz01502
Organism: Bordetella hinzii (Prokaryotes > Bacteria > Betaproteobacteria > Bordetella)
The steps and any description are KEGG's general ones. This genome's genes are matched to them by orthology.
Class: Human Diseases > Drug resistance: antimicrobial

Vancomycin (VCM) is a glycopeptide antibiotic agent that inhibits the synthesis of peptidolgycan in the production of bacterial cell walls. It is active in most Gram-positive bacteria and acts by binding to the D-Ala-D-Ala C-terminus of pentapeptide, thus blocking the addition of subunits to the peptidoglycan backbone. The resistance to VCM was first described among enterococci in the late 1980s in Europe. Subsequently, vancomycin-resistant enteococci (VRE) have been observed in many countries. The genes encoding resistance are carried on plasmids that can tranfer themselves from cell to cell and on tranponsons that can jump from plamids to the chromosome. Up to now, at least six resistance operon types are characterized, namely VanA, VanB, VanC, VanD, VanE and VanG. The VanA and VanB operons are detected on plasmids or in the chromosome, whereas the rest are found in the chromosome. In addition, Streptomyces, which is non-pathogenic, non-glycopeptide-producing actinomycete, also shows high-level resistance to VCM. In Streptomyces, novel genes (vanK and vanJ) are characterized with no counterparts found in the resistance clusters of pathogenic bacteria. The expression of vancomycin resistance pathway is induced by the VanS-VanR two component system, and D-Ala-D-Lac or D-Ala-D-Ser dipsipeptides are formed in place of D-Ala-D-Ala dipeptide. Thus, VCM cannot bind to pentadepsipeptide[D-Lac] or pentadepsipeptide[D-Ser]. The D-Ala-D-Lac variation shows high levels of resistance to VCM, especially in VanA type, wheras the D-Ala-D-Ser variation shows low levels of resistance. The modified pepidoglycan can interact with cross-linking enzymes (PBPs), thus cell wall is successfully formed.

Genes
ddl (ACR54_03939): D-alanine--D-alanine ligase [K01921; EC 6.3.2.4]
dadX (ACR54_01347): Alanine racemase, catabolic [K01775; EC 5.1.1.1]
mraY (ACR54_03944): Phospho-N-acetylmuramoyl-pentapeptide-transferase [K01000; EC 2.7.8.13]
murG (ACR54_03941): UDP-N-acetylglucosamine--N-acetylmuramyl-(pentapeptide) pyrophosphoryl-undecaprenol N-acetylglucosamine transferase [K02563; EC 2.4.1.227]
